Organism: Phaeodactylum tricornutum CCAP 1055/1. Proteins placed by automatic annotation (unreviewed entries).

Sub-pathway: 5-aminolevulinate from L-glutamyl-tRNA(Glu)
Step 1 of 2: glutamyl-tRNA reductase (EC 1.2.1.70). Genes: HemA (PHATRDRAFT_54134, B7FT63)
  (S)-4-amino-5-oxopentanoate + tRNA(Glu) + NADP(+) = L-glutamyl-tRNA(Glu) + NADPH + H(+) [RHEA:12344]

Sub-pathway: coproporphyrinogen-III from 5-aminolevulinate
Step 1 of 4: porphobilinogen synthase (EC 4.2.1.24). Genes: PHATRDRAFT_50723 (B7FSN7)
  2 5-aminolevulinate = porphobilinogen + 2 H2O + H(+) [RHEA:24064]
Step 3 of 4: uroporphyrinogen-III synthase (EC 4.2.1.75). Genes: HemD (PHATRDRAFT_44610, B7FUN6)
  hydroxymethylbilane = uroporphyrinogen III + H2O [RHEA:18965]
Step 4 of 4: uroporphyrinogen decarboxylase (EC 4.1.1.37). Genes: HemE_2 (PHATRDRAFT_19188, B7FUT6), HemE_1 (PHATRDRAFT_20757, B7G0Z0)
  uroporphyrinogen III + 4 H(+) = coproporphyrinogen III + 4 CO2 [RHEA:19865]
Step 4 of 4: uroporphyrinogen decarboxylase (EC 4.1.1.37). Genes: hemE (PHATRDRAFT_16140, B7GB77)
  uroporphyrinogen III + 4 H(+) = coproporphyrinogen III + 4 CO2 [RHEA:19865]
  uroporphyrinogen I + 4 H(+) = coproporphyrinogen I + 4 CO2 [RHEA:31239]

Sub-pathway: protoporphyrin-IX from protoporphyrinogen-IX
Step 1 of 1: protoporphyrinogen oxidase (EC 1.3.3.4). Genes: PPO (PHATRDRAFT_31109, B7GDU9)
  protoporphyrinogen IX + 3 O2 = protoporphyrin IX + 3 H2O2 [RHEA:25576]

Not placed at a step:
Other members. Genes: HemF_2 (PHATR_10640, B5Y5R4), hemC (PHATRDRAFT_51811, B7FWY2), HemF_3 (PHATRDRAFT_12186, B7FXR7), PHATRDRAFT_50966 (B7G134), HemF_1 (PHATRDRAFT_15068, B7G7A5)

Pathway: protoporphyrin-IX biosynthesis (porphyrin-containing compound metabolism) in Phaeodactylum tricornutum CCAP 1055/1.
